FMN biosynthesis in Undibacterium pigrum

Class: Cofactor biosynthesis. Proteins placed by automatic annotation (unreviewed entries).

Sub-pathway: FMN from riboflavin (ATP route)
Step 1 of 1: riboflavin kinase (EC 2.7.1.26); FAD synthase (EC 2.7.7.2). Genes: DFR42_11068 (A0A318IXL1)
  riboflavin + ATP = FMN + ADP + H(+) [RHEA:14357]
  FMN + ATP + H(+) = FAD + diphosphate [RHEA:17237]
